Organism: Cajanus Cajan
Source: PigeonpeaCyc enzyme list, placed on PMN pathways by enzyme name (computationally predicted pathway/genome database)

Reactions in order:
1. (6R)-L-erythro-5,6,7,8-tetrahydrobiopterin + L-tryptophan + dioxygen => 5-hydroxy-L-tryptophan + 4a-hydroxy-L-erythro-5,6,7,8-tetrahydrobiopterin (EC 1.14.16.4)
   no enzyme is linked to this step in the database
2. 5-hydroxy-L-tryptophan + H+ => serotonin + CO2 (EC 4.1.1.28)
   no enzyme is linked to this step in the database
3. acetyl-CoA + serotonin => H+ + coenzyme A + N-acetyl-serotonin (EC 2.3.1.87)
   no enzyme is linked to this step in the database
4. S-adenosyl-L-methionine + N-acetyl-serotonin => H+ + S-adenosyl-L-homocysteine + melatonin (EC 2.1.1.4)
   enzyme: hydroxyindole O-methyltransferase, encoded by CAJAN_19213.1

Genes (1): CAJAN_19213.1

The pathway described above is: serotonin and melatonin biosynthesis

Identifier: PWY-6030
Pathway class: Hormone, Neurotransmitter, and Signaling Molecule Biosynthesis
Evidence in the reference record: computational

Summary (from the reference record of this pathway):
Background Serotonin and melatonin are both derived from the amino acid L-tryptophan. Serotonin is a monoamine neurotransmitter found in the CNS and gut. In the CNS, it is causally involved in the regulation of mood, sleep, appetite, memory and learning [PMID 16615082]. Modulation of serotonin at synapses is the modus operandi of several classes of antidepressants. Serotonin in the periphery is expressed in the enterochromaffin cells of the gastrointestinal tract and regulates gut motility. Released from the enterochromaffin cells, it is taken up by platelets and plays a role in primary homeostasis and cell mediated immune responses [PMID 19630576]. Circulating serotonin derived from peripheral tissues is primarily metabolized in the liver to 5-hydroxyindole acetate, which is excreted in the urine, see serotonin degradation. Melatonin is a hormone regulating a number of different physiological functions including sleep induction, circadian rhythm, oxidative stress and immune response [PMID 9674691]. It is synthesized nocturnally in the pineal gland [PMID 20478436]. About this Pathway The biosynthesis of serotonin and melatonin utilize some common reactions starting from L-tryptophan. Tryptophan hydroxylase catalyzes the rate-limiting step of serotonin biosynthesis, the oxidation of L-tryptophan to 5-hydroxy-L-tryptophan [PMID 12379098]. The reaction, which occurs in the presence of molecular oxygen, requires tetrahydrobiopterin as a cofactor. Aromatic L-amino-acid decarboxylase is a pyridoxal 5-phosphate (PLP)-dependent enzyme that catalyzes the decarboxylation of 5-hydroxy-L-tryptophan to the indoleamine serotonin [PMID 1540578]. Serotonin N-acetyltransferase catalyzes the N-acetylation of serotonin to N-acetylserotonin, the rate-limiting step in melatonin synthesis. It is this enzyme which controls the circadian rhythm of melatonin production by the pineal gland. In all vertebrates, enzyme activity is highest at night time and activity decreases very rapidly upon exposure to light [PMID 9238858]. Rhythms in the mammalian pineal gland are set by afferent information derived from the endogenous clock in the hypothalamic suprachiasmatic nucleus (SCN). Acetylserotonin O-methyltransferase is the last enzyme of the melatonin biosynthesis pathway, catalyzing the transfer of a methyl group from S-adenosyl-L-methionine onto N-acetyl-serotonin, to produce melatonin. Melatonin levels are under strong genetic influence and have heterogeneous expression among individuals [PMID 21517957]. Abnormal melatonin synthesis has been reported as a risk factor for a variety of medical conditions, such as diabetes and psychiatric disorders [PMID 18516223].
